Organism: Phenylobacterium soli. Proteins placed by automatic annotation (unreviewed entries).

Sub-pathway: isocitrate from oxaloacetate
Step 1 of 2: citrate synthase (unknown stereospecificity) (EC 2.3.3.16); citrate (Si)-synthase (EC 2.3.3.1). Genes: DJ017_02130 (A0A328AFL9), gltA (DJ017_12930, A0A328AK62)
  oxaloacetate + acetyl-CoA + H2O = citrate + CoA + H(+) [RHEA:16845]
Step 2 of 2: aconitate hydratase (EC 4.2.1.3); 2-methylisocitrate dehydratase (EC 4.2.1.99). Genes: acnA (DJ017_03735, A0A328AGB4)
  citrate = D-threo-isocitrate [RHEA:10336]
  (2S,3R)-3-hydroxybutane-1,2,3-tricarboxylate = 2-methyl-cis-aconitate + H2O [RHEA:17941]

Sub-pathway: succinate from succinyl-CoA (ligase route)
Step 1 of 1: succinate--CoA ligase (ADP-forming) (EC 6.2.1.5); succinate--CoA ligase (GDP-forming) (EC 6.2.1.4). Genes: sucD (DJ017_03845, A0A328AGD4)
  succinate + ATP + CoA = succinyl-CoA + ADP + phosphate [RHEA:17661]
  GTP + succinate + CoA = succinyl-CoA + GDP + phosphate [RHEA:22120]
Step 1 of 1: succinate--CoA ligase (ADP-forming) (EC 6.2.1.5); succinate--CoA ligase (GDP-forming) (EC 6.2.1.4); malate--CoA ligase (EC 6.2.1.9). Genes: sucC (DJ017_03840, A0A328ALI3)
  succinate + ATP + CoA = succinyl-CoA + ADP + phosphate [RHEA:17661]
  GTP + succinate + CoA = succinyl-CoA + GDP + phosphate [RHEA:22120]
  (S)-malate + ATP + CoA = (S)-malyl-CoA + ADP + phosphate [RHEA:26193]

Sub-pathway: fumarate from succinate (eukaryal route)
Step 1 of 1: succinate dehydrogenase (EC 1.3.5.1). Genes: DJ017_01855 (A0A328AF67), DJ017_01860 (A0A328AFG4)
  a quinone + succinate = fumarate + a quinol [RHEA:40523]

Sub-pathway: (S)-malate from fumarate
Step 1 of 1: fumarate hydratase (EC 4.2.1.2). Genes: fumC (DJ017_17780, A0A328AE59)
  (S)-malate = fumarate + H2O [RHEA:12460]

Not placed at a step:
Other members. Genes: DJ017_02135 (A0A328AFA0), sdhD (DJ017_01865, A0A328ATB3)

Pathway: tricarboxylic acid cycle (carbohydrate metabolism) in Phenylobacterium soli.
